A KEGG organism pathway
Organism: Calditerrivibrio nitroreducens (Prokaryotes > Bacteria > Deferribacterota > Calditerrivibrio)
Projected from a reference pathway through KEGG orthologs, so not all of it need apply to this organism.

[Reaction sequence 1 (genes listed for only part of it)]
Step 1: GTP => Formamidopyrimidine nucleoside triphosphate. GTP + H2O <=> Formamidopyrimidine nucleoside triphosphate (R00428, EC 3.5.4.16). Catalysed by GTP cyclohydrolase IB: Calni_0405.
Step 2: Formamidopyrimidine nucleoside triphosphate => 2,5-Diaminopyrimidine nucleoside triphosphate. Formamidopyrimidine nucleoside triphosphate + H2O <=> 2,5-Diaminopyrimidine nucleoside triphosphate + Formate (R05046, EC 3.5.4.16). Catalysed by GTP cyclohydrolase IB: Calni_0405.
Step 3: 2,5-Diaminopyrimidine nucleoside triphosphate <=> 2,5-Diamino-6-(5'-triphosphoryl-3',4'-trihydroxy-2'-oxopentyl)-amino-4-oxopyrimidine (R05048, EC 3.5.4.16). Catalysed by GTP cyclohydrolase IB: Calni_0405.
Step 4: 2,5-Diamino-6-(5'-triphosphoryl-3',4'-trihydroxy-2'-oxopentyl)-amino-4-oxopyrimidine => 7,8-Dihydroneopterin 3'-triphosphate. 7,8-Dihydroneopterin 3'-triphosphate + H2O <=> 2,5-Diamino-6-(5'-triphosphoryl-3',4'-trihydroxy-2'-oxopentyl)-amino-4-oxopyrimidine (R04639, EC 3.5.4.16). Catalysed by GTP cyclohydrolase IB: Calni_0405.
Step 5: 7,8-Dihydroneopterin 3'-triphosphate => Dihydroneopterin phosphate. Reaction R04638. No gene is listed for this step.
Step 6: Dihydroneopterin phosphate => 7,8-Dihydroneopterin. Reaction R04621. No gene is listed for this step.
* Alternative to steps 5-6: 7,8-Dihydroneopterin 3'-triphosphate => 7,8-Dihydroneopterin. 7,8-Dihydroneopterin 3'-triphosphate + 3 H2O <=> 7,8-Dihydroneopterin + 3 Orthophosphate (R04620, EC 3.1.3.1). Catalysed by alkaline phosphatase: Calni_1618.
Step 7: 7,8-Dihydroneopterin => 6-(Hydroxymethyl)-7,8-dihydropterin. Reaction R03504. No gene is listed for this step.
Step 8: 6-(Hydroxymethyl)-7,8-dihydropterin => 6-Hydroxymethyl-7,8-dihydropterin diphosphate. ATP + 6-(Hydroxymethyl)-7,8-dihydropterin <=> AMP + 6-Hydroxymethyl-7,8-dihydropterin diphosphate (R03503, EC 2.7.6.3). Catalysed by 2-amino-4-hydroxy-6-hydroxymethyldihydropteridine diphosphokinase: Calni_0874.
Step 9: From the product of step 7: 6-(Hydroxymethyl)-7,8-dihydropterin => Dihydropteroate. 6-(Hydroxymethyl)-7,8-dihydropterin + 4-Aminobenzoate <=> Dihydropteroate + H2O (R03066, EC 2.5.1.15). Catalysed by dihydropteroate synthase: Calni_1444.
Step 10: From the product of step 8: 6-Hydroxymethyl-7,8-dihydropterin diphosphate => Dihydropteroate. 6-Hydroxymethyl-7,8-dihydropterin diphosphate + 4-Aminobenzoate <=> Diphosphate + Dihydropteroate (R03067, EC 2.5.1.15). Catalysed by dihydropteroate synthase: Calni_1444.
Step 11: Dihydropteroate => Dihydrofolate. ATP + Dihydropteroate + L-Glutamate <=> ADP + Orthophosphate + Dihydrofolate (R02237, EC 6.3.2.12, 6.3.2.17). Catalysed by dihydrofolate synthase / folylpolyglutamate synthase: Calni_0051.
Step 12: Dihydrofolate <=> Tetrahydrofolate. Reaction R00936 or R00939. No gene is listed for this step.

[Reaction sequence 2 (genes listed for only part of it)]
Step 1: GTP => Formamidopyrimidine nucleoside triphosphate. Reaction R00428 (Calni_0405), as in step 1 of reaction sequence 1.
Step 2: Formamidopyrimidine nucleoside triphosphate => 2,5-Diaminopyrimidine nucleoside triphosphate. Reaction R05046 (Calni_0405), as in step 2 of reaction sequence 1.
Step 3: 2,5-Diaminopyrimidine nucleoside triphosphate => 2,5-Diamino-6-(5'-triphosphoryl-3',4'-trihydroxy-2'-oxopentyl)-amino-4-oxopyrimidine. Reaction R05048 (Calni_0405), as in step 3 of reaction sequence 1.
Step 4: 2,5-Diamino-6-(5'-triphosphoryl-3',4'-trihydroxy-2'-oxopentyl)-amino-4-oxopyrimidine => 7,8-Dihydroneopterin 3'-triphosphate. Reaction R04639 (Calni_0405), as in step 4 of reaction sequence 1.
Step 5: 7,8-Dihydroneopterin 3'-triphosphate => 6-Carboxy-5,6,7,8-tetrahydropterin. 7,8-Dihydroneopterin 3'-triphosphate + H2O <=> 6-Carboxy-5,6,7,8-tetrahydropterin + Acetaldehyde + Triphosphate (R09959, EC 4.1.2.50). Catalysed by 6-pyruvoyltetrahydropterin/6-carboxytetrahydropterin synthase: Calni_1563.
Step 6: 6-Carboxy-5,6,7,8-tetrahydropterin => 7-Carboxy-7-carbaguanine. 6-Carboxy-5,6,7,8-tetrahydropterin <=> 7-Carboxy-7-carbaguanine + Ammonia (R10002, EC 4.3.99.3). Catalysed by 7-carboxy-7-deazaguanine synthase: Calni_1562.
Step 7: 7-Carboxy-7-carbaguanine => 7-Cyano-7-carbaguanine. 2 ATP + Ammonia + 7-Carboxy-7-carbaguanine <=> 2 AMP + 2 Diphosphate + 7-Cyano-7-carbaguanine (R09978, EC 6.3.4.20). Catalysed by 7-cyano-7-deazaguanine synthase: Calni_1217.
Step 8: 7-Cyano-7-carbaguanine => 7-Aminomethyl-7-carbaguanine. Reaction R07605. No gene is listed for this step.

[Reaction sequence 3 (genes listed for only part of it)]
Step 1: GTP => (8S)-3',8-Cyclo-7,8-dihydroguanosine 5'-triphosphate. GTP + S-Adenosyl-L-methionine + Reduced acceptor <=> (8S)-3',8-Cyclo-7,8-dihydroguanosine 5'-triphosphate + 5'-Deoxyadenosine + L-Methionine + Acceptor (R09394, EC 4.1.99.22). Catalysed by GTP 3',8-cyclase: Calni_1795.
Step 2: (8S)-3',8-Cyclo-7,8-dihydroguanosine 5'-triphosphate => Precursor Z. (8S)-3',8-Cyclo-7,8-dihydroguanosine 5'-triphosphate + H2O <=> Precursor Z + Diphosphate (R11372, EC 4.6.1.17). Catalysed by cyclic pyranopterin monophosphate synthase: Calni_0138.
Step 3: Precursor Z => Molybdopterin. Reaction R09395. No gene is listed for this step.
Step 4: Molybdopterin => Adenylated molybdopterin. ATP + Molybdopterin <=> Diphosphate + Adenylated molybdopterin (R09726, EC 2.7.7.75). Catalysed by molybdopterin adenylyltransferase: Calni_0917.
Step 5: Adenylated molybdopterin => Molybdoenzyme molybdenum cofactor. Adenylated molybdopterin + Molybdate <=> Molybdoenzyme molybdenum cofactor + AMP + H2O (R09735, EC 2.10.1.1). Catalysed by molybdopterin molybdotransferase: Calni_0704.

[Further reactions]
* GTP => 2,5-Diamino-6-(5-phospho-D-ribosylamino)pyrimidin-4(3H)-one. GTP + 4 H2O <=> Formate + 2,5-Diamino-6-(5-phospho-D-ribosylamino)pyrimidin-4(3H)-one + 2 Orthophosphate (R00425, EC 3.5.4.25). Catalysed by 3,4-dihydroxy 2-butanone 4-phosphate synthase / GTP cyclohydrolase II: GTP cyclohydrolase II (Calni_1658).
* 7,8-Dihydroneopterin 3'-triphosphate => 6-Pyruvoyltetrahydropterin. 7,8-Dihydroneopterin 3'-triphosphate <=> 6-Pyruvoyltetrahydropterin + Triphosphate (R04286, EC 4.2.3.12). Catalysed by 6-pyruvoyltetrahydropterin/6-carboxytetrahydropterin synthase: Calni_1563.
* 4-(beta-D-Ribofuranosyl)aniline 5'-phosphate + 6-Hydroxymethyl-7,8-dihydropterin diphosphate => N-[(7,8-Dihydropterin-6-yl)methyl]-4-(beta-D-ribofuranosyl)aniline 5'-phosphate. 6-Hydroxymethyl-7,8-dihydropterin diphosphate + 4-(beta-D-Ribofuranosyl)aniline 5'-phosphate <=> N-[(7,8-Dihydropterin-6-yl)methyl]-4-(beta-D-ribofuranosyl)aniline 5'-phosphate + Diphosphate (R10339, EC 2.5.1.105). Catalysed by 7,8-dihydropterin-6-yl-methyl-4-(beta-D-ribofuranosyl)aminobenzene 5'-phosphate synthase: Calni_0784.
* Tetrahydrofolate <=> THF-L-glutamate. ATP + Tetrahydrofolate + L-Glutamate <=> ADP + Orthophosphate + THF-L-glutamate (R00942, EC 6.3.2.17). Catalysed by dihydrofolate synthase / folylpolyglutamate synthase: Calni_0051.
* Chorismate => 4-Amino-4-deoxychorismate. Chorismate + L-Glutamine <=> 4-Amino-4-deoxychorismate + L-Glutamate (R01716, EC 2.6.1.85). Catalysed by para-aminobenzoate synthetase component I: Calni_1927.
* 4-Amino-4-deoxychorismate => 4-Aminobenzoate. 4-Amino-4-deoxychorismate <=> 4-Aminobenzoate + Pyruvate (R05553, EC 4.1.3.38). Catalysed by 4-amino-4-deoxychorismate lyase: Calni_1926.
* THF-polyglutamate <=> THF-polyglutamate. ATP + THF-polyglutamate(n) + L-Glutamate <=> ADP + Orthophosphate + THF-polyglutamate(n+1) (R04241, EC 6.3.2.17). Catalysed by dihydrofolate synthase / folylpolyglutamate synthase: Calni_0051.

[Other genes on the map]
* Calni_0513: molybdopterin-guanine dinucleotide biosynthesis protein

The pathway described above: Folate biosynthesis - Calditerrivibrio nitroreducens
KEGG pathway cni00790
Class: Metabolism > Metabolism of cofactors and vitamins
